Organism: Beta vulgaris subsp. vulgaris
Source: MapMan bin assignment (MapMan store resource 534)

Component PEAPOD (1):
bv3_068330_opaq

Component (2):
bv8_194060_eeyd bv2_030250_xmqw

MapMan bin: RNA biosynthesis > transcriptional regulation > transcriptional repression > PPD-KIX repressor complex
Identifier: 15.5.51.7
Parent bin: RNA biosynthesis > transcriptional regulation > transcriptional repression
Child terms with annotated genes: RNA biosynthesis > transcriptional regulation > transcriptional repression > PPD-KIX repressor complex > component PEAPOD (1); RNA biosynthesis > transcriptional regulation > transcriptional repression > PPD-KIX repressor complex > component KIX (2)
